Betaine biosynthesis via choline pathway in Paracoccidioides lutzii

Class: Amine and polyamine biosynthesis. Proteins placed by automatic annotation (unreviewed entries).

Sub-pathway: betaine aldehyde from choline (monooxygenase route)
Step 1 of 1: choline monooxygenase (EC 1.14.15.7). Genes: PAAG_04584 (C1H1E0)
  choline + 2 reduced [2Fe-2S]-[ferredoxin] + O2 + 2 H(+) = betaine aldehyde hydrate + 2 oxidized [2Fe-2S]-[ferredoxin] + H2O [RHEA:17769]
